Vesicle trafficking > post-Golgi trafficking > vesicle tethering > TRAPP-III-complex-specific components
Elaeis guineensis, MapMan bin assignment (PLAZA 5.0)

Identifier: 22.3.4.7
Parent bin: Vesicle trafficking > post-Golgi trafficking > vesicle tethering
Child terms with annotated genes: Vesicle trafficking > post-Golgi trafficking > vesicle tethering > TRAPP-III-complex-specific components > component TRAPPC8/TRS85 (1); Vesicle trafficking > post-Golgi trafficking > vesicle tethering > TRAPP-III-complex-specific components > component TRAPPC11 (1); Vesicle trafficking > post-Golgi trafficking > vesicle tethering > TRAPP-III-complex-specific components > component TRAPPC12 (1)

Vesicle trafficking > post-Golgi trafficking > vesicle tethering > TRAPP-III-complex-specific components > component TRAPPC8/TRS85 (1):
p5.00_sc00026_p0075

Vesicle trafficking > post-Golgi trafficking > vesicle tethering > TRAPP-III-complex-specific components > component TRAPPC11 (1):
p5.00_sc00004_p0053

Vesicle trafficking > post-Golgi trafficking > vesicle tethering > TRAPP-III-complex-specific components > component TRAPPC12 (1):
p5.00_sc00045_p0184
